Isoleucine, leucine, valine biosynthesis in Diaphorobacter nitroreducens SL-205

Genome GCF_002214645.1 (Betaproteobacteria); 11 of 11 orthologous groups present.

- IlvA, Threonine deaminase (COG1171; EC 4.3.1.19): BA022_RS05770 (WP_088886845.1, 328 aa), BA022_RS11700 (WP_088887587.1, 520 aa), BA022_RS14770 (WP_011803550.1, 399 aa), BA022_RS17135 (WP_088888258.1, 325 aa)
- IlvB, Acetolactate synthase large subunit (COG0028; EC 2.2.1.6): BA022_RS03560 (WP_088888501.1, 598 aa), BA022_RS07470 (WP_088887052.1, 565 aa), BA022_RS18665 (WP_088888433.1, 551 aa)
- IlvH, Acetolactate synthase small subunit (COG0440; EC 2.2.1.6): BA022_RS03565 (WP_011805034.1, 163 aa)
- IlvC, Ketol-acid reductoisomerase (COG0059; EC 1.1.1.86): BA022_RS03570 (WP_011805035.1, 338 aa)
- IlvD, Dihydroxyacid dehydratase (COG0129; EC 4.2.1.9): BA022_RS04315 (WP_088886636.1, 605 aa), BA022_RS10085 (WP_011804507.1, 618 aa), BA022_RS10090 (WP_088887421.1, 564 aa)
- LeuA, Isopropylmalate synthase (COG0119; EC 2.3.3.13): BA022_RS01295 (WP_088886316.1, 323 aa), BA022_RS01950 (WP_088886386.1, 324 aa), BA022_RS03580 (WP_088886587.1, 557 aa), BA022_RS03585 (WP_011805038.1, 512 aa), BA022_RS17585 (WP_088888304.1, 304 aa)
- LeuC, 3-isopropylmalate dehydratase large subunit (COG0065; EC 4.2.1.33): BA022_RS00875 (WP_088886272.1, 473 aa)
- LeuD, 3-isopropylmalate dehydratase small subunit (COG0066; EC 4.2.1.33): BA022_RS00860 (WP_011806353.1, 216 aa)
- IlvE, Branched-chain amino acid aminotransferase (COG0115; EC 2.6.1.42): BA022_RS14260 (WP_047350207.1, 312 aa), BA022_RS18625 (WP_088888430.1, 599 aa)
- AspB, Alanine aminotransferase (COG0436; EC 2.6.1.2): BA022_RS00985 (WP_088886283.1, 410 aa), BA022_RS02440 (WP_088886446.1, 394 aa), BA022_RS04230 (WP_088886623.1, 400 aa), BA022_RS05660 (WP_088886832.1, 383 aa), BA022_RS14700 (WP_088887952.1, 402 aa)
- TyrB, Aromatic amino acid transferase (COG1448; EC 2.6.1.57): BA022_RS06090 (WP_088886891.1, 398 aa)
